Ascorbate and aldarate metabolism in Aerococcus urinae (strain ACS-120-V-Col10a)
Subsystem of Path2Models BMID000000141559, a genome-scale metabolic model of Aerococcus urinae (strain ACS-120-V-Col10a). It holds 6 reactions and 9 genes.
The model assigns no subsystems; reactions are grouped by the KEGG pathway of their KEGG reaction, so a group may be only a fragment of its pathway. Arrows are two-way because the pipeline did not curate directions.

- L-xylulose 5-phosphate(2-) <-> L-ribulose 5-phosphate(2-) in the intracellular. L-ribulose-5-phosphate 3-epimerase (EC 5.-.-.-, 5.1.3.1, 5.1.3.22), encoded by HMPREF9243_0271 or MetaCyc_GI3R_269_MONOMER.
- H2O + NADP(+) + 2,5-dioxopentanoate <-> 2 H(+) + 2-oxoglutarate + NADPH in the intracellular. 2,5-dioxopentanoate:NADP+ 5-oxidoreductase (EC 1.2.1.-, 1.2.1.26, 1.2.1.3), encoded by HMPREF9243_1816.
- ascorbate + Protein N(pi)-phospho-L-histidine <-> Protein histidine + L-ascorbate-6-phosphate in the intracellular. R07671 (EC 2.7.1.69), encoded by HMPREF9243_0262 or HMPREF9243_0263 or HMPREF9243_0886 or HMPREF9243_0887 or HMPREF9243_0888.
- H2O + L-galactose 1-phosphate(2-) <-> L-galactopyranose + phosphate in the intracellular. R07674 (EC 3.1.3.-), no gene assigned.
- H2O + UDP-D-glucose(2-) + 2 NAD(+) <-> 3 H(+) + 2 NADH(2-) + UDP-alpha-D-glucuronate(3-) in the intracellular. UDP-glucose:NAD+ 6-oxidoreductase (EC 1.1.1.22), encoded by HMPREF9243_0874.
- 3 H(+) + NADH(2-) + D-glucarate <-> D-glucurono-6,3-lactone + 2 H2O + NAD(+) in the intracellular. D-Glucuronolactone:NAD+ oxidoreductase (EC 1.2.1.3), encoded by HMPREF9243_1816.

Genes: HMPREF9243_0271, MetaCyc_GI3R_269_MONOMER, HMPREF9243_0874, HMPREF9243_1816, HMPREF9243_0262, HMPREF9243_0263, HMPREF9243_0886, HMPREF9243_0887, HMPREF9243_0888